AGORA2 Mogibacterium timidum ATCC 33093: Glutamate metabolism
Organism: Mogibacterium timidum ATCC 33093
6 reactions and 7 genes.
Reactions are grouped by the subsystem they have in other AGORA2 strains.

1. glutamate racemase, EC 5.1.1.3
   D-Glutamate <-> L-glutamate  (cytoplasm)
   Genes: g.212219.CDS.330
   MetaNetX MNXR31606

2. Glutamine Synthetase, EC 6.3.1.2
   ATP + L-glutamate + Ammonium -> ADP + L-glutamine + H+ + phosphate  (cytoplasm)
   Genes: g.212219.CDS.353
   Rhea 16172; KEGG R00253; MetaNetX MNXR100024

3. L-Glutamate:NADP+ oxidoreductase (transaminating), EC 1.4.1.13
   2 L-glutamate + NADP+ <-> 2-Oxoglutarate + L-glutamine + H+ + NADPH  (cytoplasm)
   Genes: g.212219.CDS.359 and unknown gene
   MetaNetX MNXR31609

4. glutamate dehydrogenase (NADP), EC 1.4.1.4
   L-glutamate + H2O + NADP+ <-> 2-Oxoglutarate + H+ + NADPH + Ammonium  (cytoplasm)
   Genes: g.212219.CDS.33 or g.212219.CDS.1085
   MetaNetX MNXR82980

5. Glutamate Decarboxylase, EC 4.1.1.15
   L-glutamate + H+ -> 4-Aminobutanoate + CO2  (cytoplasm)
   Genes: g.212219.CDS.158 or g.212219.CDS.36
   Rhea 17788; KEGG R00261; MetaNetX MNXR95942

6. glutamate dehydrogenase (NAD), EC 1.4.1.4
   L-glutamate + H2O + NAD+ -> 2-Oxoglutarate + H+ + NADH + Ammonium  (cytoplasm)
   Genes: g.212219.CDS.1085
   MetaNetX MNXR82979